UDP-alpha-D-glucuronate biosynthesis in Mangrovibacillus cuniculi

Class: Nucleotide-sugar biosynthesis. Proteins placed by automatic annotation (unreviewed entries).

Sub-pathway: UDP-alpha-D-glucuronate from UDP-alpha-D-glucose
Step 1 of 1: UDP-glucose 6-dehydrogenase (EC 1.1.1.22). Genes: G8O30_12235 (A0A7S8CD12), G8O30_12120 (A0A7S8HGP2)
  UDP-alpha-D-glucose + 2 NAD(+) + H2O = UDP-alpha-D-glucuronate + 2 NADH + 3 H(+) [RHEA:23596]
